Styrene degradation - Octadecabacter sp. SW4
KEGG pathway oct00643
Organism: Octadecabacter sp. SW4 (Prokaryotes > Bacteria > Alphaproteobacteria > Octadecabacter)
Derived from the reference map by orthology, which does not show that the pathway is active here.
Class: Metabolism > Xenobiotics biodegradation and metabolism

[Reactions]
- 3-Vinylcatechol => 2-Hydroxy-6-oxoocta-2,4,7-trienoate. 3-Vinylcatechol + Oxygen <=> 2-Hydroxy-6-oxoocta-2,4,7-trienoate (R05404, EC 1.13.11.2). Catalysed by catechol 2,3-dioxygenase: FTO60_13595.
- 2-Hydroxy-6-oxoocta-2,4,7-trienoate => Acrylic acid + 2-Hydroxy-2,4-pentadienoate. 2-Hydroxy-6-oxoocta-2,4,7-trienoate + H2O <=> 2-Hydroxy-2,4-pentadienoate + Acrylic acid (R05362, EC 3.7.1.9). Catalysed by 2-hydroxymuconate-semialdehyde hydrolase: FTO60_10545.
